Organism: Marchantia polymorpha
Source: MapMan bin assignment (MapMan store resource 538)

Genes assigned to this bin (2):
- mapoly0052s0036
- mapoly0084s0039

MapMan bin: Protein modification > phosphorylation > atypical protein kinase (RIO)
Identifier: 18.4.21
Parent bin: Protein modification > phosphorylation
